Coenzyme A biosynthesis in Phytohabitans rumicis

Class: Cofactor biosynthesis. Proteins placed by automatic annotation (unreviewed entries).

Sub-pathway: CoA from (R)-pantothenate
Step 1 of 5: pantothenate kinase (EC 2.7.1.33). Genes: coaX (Prum_045260, A0A6V8L3W3)
  (R)-pantothenate + ATP = (R)-4'-phosphopantothenate + ADP + H(+) [RHEA:16373]
Step 3 of 5: phosphopantothenoylcysteine decarboxylase (EC 4.1.1.36); phosphopantothenate--cysteine ligase (CTP) (EC 6.3.2.5). Genes: coaBC (Prum_016540, A0A6V8KS96)
  N-[(R)-4-phosphopantothenoyl]-L-cysteine + H(+) = (R)-4'-phosphopantetheine + CO2 [RHEA:16793]
  (R)-4'-phosphopantothenate + L-cysteine + CTP = N-[(R)-4-phosphopantothenoyl]-L-cysteine + CMP + diphosphate + H(+) [RHEA:19397]
Step 5 of 5: dephospho-CoA kinase (EC 2.7.1.24). Genes: coaE (Prum_018580, A0A6V8L280)
  3'-dephospho-CoA + ATP = ADP + CoA + H(+) [RHEA:18245]
